MapMan bin: Protein modification > phosphorylation > CMGC protein kinase superfamily > protein kinase (GSK)
Species: Cucumis sativus L.
Database: MapMan bin assignment (PLAZA 5.0)
Identifier: 18.4.3.4
Parent bin: Protein modification > phosphorylation > CMGC protein kinase superfamily

Genes assigned to this bin (7):
- CsaV3_1G037980
- CsaV3_6G015280
- CsaV3_3G042600
- CsaV3_6G005780
- CsaV3_6G050970
- CsaV3_3G031620
- CsaV3_4G026070
